Solute transport > carrier-mediated transport > DMT superfamily > NST-TPT group > nucleotide sugar transporter (UUAT)
Schrenkiella parvula, MapMan bin assignment (PLAZA 5.0)

Identifier: 24.2.1.1.11
Parent bin: Solute transport > carrier-mediated transport > DMT superfamily > NST-TPT group

Genes assigned to this bin (5):
Sp3g08550, Sp6g37080, Sp1g11090, Sp6g38590, Sp3g09580
